DNA damage response > homologous recombination repair (HR) > BRCC DNA-damage response complex > component BRCC45
Carica papaya, MapMan bin assignment (PLAZA 5.0)

Identifier: 14.3.2.3
Parent bin: DNA damage response > homologous recombination repair (HR) > BRCC DNA-damage response complex

Genes assigned to this bin (1):
- Cpa.g.sc26.51
